Purine biosynthesis in Brachyspira intermedia PWSA

Genome GCF_000223215.1 (Spirochaetota); 14 of 20 orthologous groups present.

- PurF, Glutamine phosphoribosylpyrophosphate amidotransferase (COG0034; EC 2.4.2.14): BINT_RS10750 (WP_014488602.1, 471 aa)
- PurD, Phosphoribosylamine-glycine ligase (COG0151; EC 6.3.4.13): BINT_RS02760 (WP_014487030.1, 417 aa)
- PurN, Folate-dependent phosphoribosylglycinamide formyltransferase (COG0299; EC 2.1.2.2): BINT_RS01990 (WP_014486891.1, 186 aa)
- PurL1, Phosphoribosylformylglycinamidine (FGAM) synthase, synthetase domain (COG0046; EC 6.3.5.3): BINT_RS10990 (WP_014488652.1, 1248 aa)
- PurL2, Phosphoribosylformylglycinamidine (FGAM) synthase, glutamine amidotransferase domain (COG0047; EC 6.3.5.3): BINT_RS10990 (WP_014488652.1, 1248 aa)
- PurM, Phosphoribosylaminoimidazole (AIR) synthetase (COG0150; EC 6.3.3.1): BINT_RS01985 (WP_014486890.1, 337 aa)
- PurE, Phosphoribosylcarboxyaminoimidazole (NCAIR) mutase (COG0041; EC 5.4.99.18): BINT_RS10765 (WP_014488605.1, 162 aa)
- PurC, Phosphoribosylaminoimidazole-succinocarboxamide (SAICAR) synthase (COG0152; EC 6.3.2.6): BINT_RS10760 (WP_014488604.1, 238 aa)
- PurB, Adenylosuccinate lyase (COG0015; EC 4.3.2.2): BINT_RS07690 (WP_014488005.1, 430 aa)
- PurH, Phosphoribosylaminoimidazolecarboxamide formyltransferase (AICAR transformylase) (COG0138; EC 2.1.2.3): BINT_RS03640 (WP_014487202.1, 509 aa)
- PurA, Adenylosuccinate synthase (COG0104; EC 6.3.4.4): BINT_RS00280 (WP_014486545.1, 427 aa)
- GuaB, IMP dehydrogenase/GMP reductase (COG0516; EC 1.1.1.205): BINT_RS12155 (WP_014488881.1, 373 aa)
- GuaA1, GMP synthase, glutamine amidotransferase domain (COG0518; EC 6.3.5.2): BINT_RS03990 (WP_014487272.1, 514 aa)
- GuaA2, GMP synthase, PP-ATPase domain/subunit (COG0519; EC 6.3.5.2): BINT_RS03990 (WP_014487272.1, 514 aa)
Not found in this genome: PurT (COG0027), PurU (COG0788), PurS (COG1828), PurK (COG0026), PurP (COG1759), PurO (COG3363)
